A KEGG organism pathway
Organism: Comamonas endophytica (Prokaryotes > Bacteria > Betaproteobacteria > Comamonas)
Genes are placed on KEGG's reference pathway by orthology. The organism may not use every step.

[Reactions]
- Xylitol <=> D-Xylulose. Xylitol + NAD+ <=> D-Xylulose + NADH + H+ (R01896, EC 1.1.1.14). Catalysed by L-iditol 2-dehydrogenase: M9799_07820.
- D-Glucose 1-phosphate => UDP-glucose. UTP + D-Glucose 1-phosphate <=> Diphosphate + UDP-glucose (R00289, EC 2.7.7.9). Catalysed by UTP--glucose-1-phosphate uridylyltransferase: galU (M9799_12910).
- 2,5-Dioxopentanoate => 2-Oxoglutarate. 2,5-Dioxopentanoate + NAD+ + H2O <=> 2-Oxoglutarate + NADH + H+ (R11768, EC 1.2.1.-). Catalysed by alpha-ketoglutaric semialdehyde dehydrogenase: M9799_12605.
- D-Ribulose 5-phosphate <=> D-Xylulose 5-phosphate (R01529, EC 5.1.3.1). Catalysed by ribulose-phosphate 3-epimerase: rpe (M9799_09470).

Name of this pathway: Pentose and glucuronate interconversions - Comamonas endophytica
KEGG pathway cenp00040
Class: Metabolism > Carbohydrate metabolism
